AGORA2 Helicobacter trogontum 50960 7: Tryptophan metabolism
Organism: Helicobacter trogontum 50960 7
8 reactions and 6 genes.
Reactions are grouped by the subsystem they have in other AGORA2 strains.

1. anthranilate synthase, EC 4.1.3.27
   chorismate + L-glutamine => anthranilate + L-glutamate + H+ + Pyruvate  (cytoplasm)
   Genes: unknown gene and C6H30_RS04150

2. anthranilate phosphoribosyltransferase, EC 2.4.2.18
   anthranilate + 5-Phospho-alpha-D-ribose 1-diphosphate => Diphosphate + N-(5-Phospho-D-ribosyl)anthranilate  (cytoplasm)
   Genes: C6H30_RS06325

3. phosphoribosylanthranilate isomerase, EC 5.3.1.24
   N-(5-Phospho-D-ribosyl)anthranilate <=> 1-(2-Carboxyphenylamino)-1-deoxy-D-ribulose 5-phosphate  (cytoplasm)

4. indole-3-glycerol-phosphate synthase, EC 4.1.1.48
   1-(2-Carboxyphenylamino)-1-deoxy-D-ribulose 5-phosphate + H+ => C-(3-Indolyl)-glycerol 3-phosphate + CO2 + H2O  (cytoplasm)
   Genes: C6H30_RS07860

5. tryptophan synthase (indoleglycerol phosphate), EC 4.2.1.20
   C-(3-Indolyl)-glycerol 3-phosphate + L-serine => Glyceraldehyde 3-phosphate + H2O + L-tryptophan  (cytoplasm)
   Genes: (C6H30_RS04670 or C6H30_RS03505) and C6H30_RS05805

6. (1S,2R)-1-C-(indol-3-yl)glycerol 3-phosphate, EC 4.2.1.20
   C-(3-Indolyl)-glycerol 3-phosphate <=> Glyceraldehyde 3-phosphate + Indole  (cytoplasm)
   Genes: C6H30_RS05805 and (C6H30_RS04670 or C6H30_RS03505)

7. tryptophan synthase (indole), EC 4.2.1.122, 4.2.1.20
   Indole + L-serine => H2O + L-tryptophan  (cytoplasm)
   Genes: C6H30_RS05805 and (C6H30_RS04670 or C6H30_RS03505)

8. anthranilate synthase 2, EC 4.1.3.27
   chorismate + Ammonium => anthranilate + H2O + H+ + Pyruvate  (cytoplasm)
   Genes: C6H30_RS04150 and unknown gene

Genes: C6H30_RS06325, C6H30_RS04150, C6H30_RS07860, C6H30_RS04670, C6H30_RS03505, C6H30_RS05805